tRNA modification in Lelliottia steviae LST-1

Genome GCF_015209785.1 (Gammaproteobacteria); 43 of 67 orthologous groups present.

- DusA, tRNA-dihydrouridine synthase (COG0042; EC 1.3.1.91): INR88_RS05480 (WP_193988654.1, 325 aa), INR88_RS12570 (WP_062568691.1, 323 aa), INR88_RS13375 (WP_265589666.1, 311 aa)
- MiaA, tRNA A37 N6-isopentenylltransferase MiaA (COG0324; EC 2.5.1.75): INR88_RS00415 (WP_083515228.1, 305 aa)
- MiaB, tRNA A37 methylthiotransferase MiaB (COG0621; EC 2.8.4.3): INR88_RS05070 (WP_062570659.1, 481 aa)
- MiaE, tRNA isopentenyl-2-thiomethyl-A37 hydroxylase MiaE (COG4445): INR88_RS07265 (WP_193988821.1, 190 aa), INR88_RS10000 (WP_193988975.1, 252 aa)
- TsaC, tRNA A37 threonylcarbamoyladenosine synthetase subunit TsaC/SUA5/YrdC (COG0009; EC 2.7.7.87): INR88_RS06035 (WP_193988685.1, 206 aa), INR88_RS15775 (WP_228074370.1, 188 aa)
- TsaD, tRNA A37 threonylcarbamoyltransferase TsaD (COG0533; EC 2.3.1.234): INR88_RS12355 (WP_193987781.1, 337 aa)
- TsaE, tRNA A37 threonylcarbamoyladenosine biosynthesis protein TsaE (COG0802): INR88_RS00400 (WP_062567170.1, 156 aa)
- TcdA, tRNA A37 threonylcarbamoyladenosine dehydratase (COG1179): INR88_RS06780 (WP_062569001.1, 265 aa)
- Bud32, tRNA A37 threonylcarbamoyltransferase component Bud32 (COG3642): INR88_RS12435 (WP_062568714.1, 240 aa)
- TrmB, tRNA G46 N7-methylase TrmB (COG0220; EC 2.1.1.33): INR88_RS03460 (WP_062570341.1, 241 aa), INR88_RS12310 (WP_062568738.1, 221 aa)
- TrmD, tRNA G37 N-methylase TrmD (COG0336; EC 2.1.1.228): INR88_RS04565 (WP_062570537.1, 255 aa)
- MnmA, tRNA U34 2-thiouridine synthase MnmA/TrmU, contains the PP-loop ATPase domain (COG0482; EC 2.8.1.13): INR88_RS06600 (WP_062569399.1, 366 aa)
- MnmC, tRNA U34 5-methylaminomethyl-2-thiouridine-forming methyltransferase MnmC (COG4121; EC 2.1.1.61): INR88_RS04920 (WP_193988611.1, 677 aa)
- MnmE, tRNA U34 5-carboxymethylaminomethyl modifying GTPase MnmE/TrmE (COG0486): INR88_RS15595 (WP_054563754.1, 454 aa)
- MnmG, tRNA U34 5-carboxymethylaminomethyl modifying enzyme MnmG/GidA (COG0445): INR88_RS15580 (WP_193988063.1, 629 aa)
- PcnB, tRNA nucleotidyltransferase/poly(A) polymerase (COG0617; EC 2.7.7.72): INR88_RS11820 (WP_228074503.1, 448 aa), INR88_RS12165 (WP_193987768.1, 369 aa)
- QueA, S-adenosylmethionine:tRNA-ribosyltransferase-isomerase (queuine synthetase) (COG0809; EC 2.4.99.17): INR88_RS00705 (WP_062567228.1, 343 aa)
- QueC, 7-cyano-7-deazaguanine synthase (queuosine biosynthesis) (COG0603; EC 6.3.4.20): INR88_RS09585 (WP_058586246.1, 218 aa)
- QueD, 6-pyruvoyl-tetrahydropterin synthase (COG0720; EC 4.1.2.50): INR88_RS07190 (WP_193988810.1, 285 aa)
- QueE, 7-carboxy-7-deazaguanine synthase NrdG/QueE (COG0602; EC:4.3.99.3): INR88_RS09580 (WP_062569923.1, 221 aa)
- QueFC, NADPH-dependent 7-cyano-7-deazaguanine reductase QueF, C-terminal domain (COG0780; EC 1.7.1.13): INR88_RS09455 (WP_193987533.1, 281 aa)
- QueG, Epoxyqueuosine reductase QueG (queuosine biosynthesis) (COG1600; EC 1.17.99.6): INR88_RS12830 (WP_193988992.1, 377 aa)
- SpoU, tRNA G18 (ribose-2'-O)-methylase SpoU (COG0566; EC 2.1.1.34): INR88_RS01835 (WP_062567384.1, 238 aa), INR88_RS09400 (WP_062569958.1, 243 aa), INR88_RS12790 (WP_062568643.1, 248 aa)
- TadA, tRNA(Arg) A34 adenosine deaminase TadA (COG0590; EC 3.5.4.33): INR88_RS12505 (WP_062568702.1, 165 aa)
- RluF, tRNA(Tyr)-35 pseudouridylate synthase RluF (COG1187): INR88_RS06290 (WP_062568912.1, 290 aa), INR88_RS06610 (WP_193988754.1, 215 aa), INR88_RS12670 (WP_062568665.1, 232 aa), INR88_RS16180 (WP_193989013.1, 228 aa)
- Tgt, Queuine/archaeosine tRNA-ribosyltransferase (COG0343; EC 2.4.2.29): INR88_RS00710 (WP_062567229.1, 375 aa)
- TilS, tRNA(Ile)-lysidine synthase TilS/MesJ or tRNA-C32 2-thiocytidine synthase TtcA (COG0037; EC 6.3.4.19;EC 2.8.1.-): INR88_RS08345 (WP_062569276.1, 302 aa), INR88_RS09680 (WP_193987554.1, 435 aa)
- TmcA, tRNA(Met) C34 N-acetyltransferase TmcA (COG1444; EC 2.3.1.193): INR88_RS16375 (WP_193988124.1, 689 aa)
- Trm4, tRNA-C34 or C48 C5-methylase Trm4/Trm9 (COG0144; EC:2.1.1.229;EC 2.1.1.-): INR88_RS07910 (WP_193988882.1, 479 aa), INR88_RS15740 (WP_193988074.1, 428 aa)
- Trm7, tRNA-C32/G34 (ribose-2'-O)-methylase Trm7 (COG0293; EC 2.1.1.205): INR88_RS04740 (WP_062570569.1, 209 aa)
- TrmA, tRNA/tmRNA/rRNA uracil-C5-methylase, TrmA/RlmC/RlmD family (COG2265; EC 2.1.1.35;EC 2.1.1.189;EC 2.1.1.190): INR88_RS11025 (WP_062569665.1, 441 aa), INR88_RS13960 (WP_193987917.1, 365 aa)
- TrmJ, tRNA-C32,U32 (ribose-2'-O)-methylase TrmJ or a related methyltransferase (COG0565; EC 2.1.1.200): INR88_RS00750 (WP_062567237.1, 240 aa)
- Dcm, tRNA-C38 C5-methylase DNMT2/TRDMT1 (COG0270; EC 2.1.1.204): INR88_RS13135 (WP_193987846.1, 422 aa)
- CmoM, tRNA-U34 5-carboxymethoxyuridine methylase CmoM (COG2227; EC:2.1.1.-): INR88_RS03715 (WP_193988483.1, 257 aa), INR88_RS06885 (WP_062569021.1, 236 aa)
- TapT, tRNA-U47 aminocarboxypropyltransferase TapT (COG1187; EC:2.5.1.25): INR88_RS06290 (WP_062568912.1, 290 aa), INR88_RS06610 (WP_193988754.1, 215 aa), INR88_RS12670 (WP_062568665.1, 232 aa), INR88_RS16180 (WP_193989013.1, 228 aa)
- TrmK, tRNA-A22 N1-methylase (COG2384; EC 2.1.1.217): INR88_RS09135 (WP_062569990.1, 218 aa)
- TrmL, tRNA(Leu) C34 or U34 (ribose-2'-O)-methylase TrmL, contains SPOUT domain (COG0219; EC 2.1.1.207): INR88_RS01950 (WP_054550977.1, 154 aa)
- TrmN6, tRNA1(Val) A37 N6-methylase TrmN6 (COG4123; EC 2.1.1.223): INR88_RS11535 (WP_193987709.1, 232 aa)
- TrmO, tRNA (Thr-GGU) A37 N6-methylase (COG1720; EC 2.1.1.-): INR88_RS07460 (WP_193988840.1, 234 aa)
- Trm14, tRNA-G6 N2-methylase Trm14 (COG0116; EC 2.1.1.256): INR88_RS06725 (WP_193988760.1, 705 aa)
- TruA, tRNA-U38,U39,U40 pseudouridine synthase TruA (COG0101; EC 5.4.99.12): INR88_RS10035 (WP_062569834.1, 264 aa)
- TruB, tRNA-U55 pseudouridine synthase TruB (COG0130; EC 5.4.99.25): INR88_RS10090 (WP_193987577.1, 314 aa)
- TruD, tRNA(Glu) U13 pseudouridine synthase TruD (COG0585; EC 5.4.99.27): INR88_RS12000 (WP_062568797.1, 342 aa)
Not found in this genome: TsaB (COG1214), Pcc1 (COG2892), Trm11 (COG1041), CCA1 (COG1746), Cgi121 (COG1617), Gcd14 (COG2519), Pus10 (COG1258), SEN2 (COG1676), SelU (COG2603), Tan1 (COG1818), Thg1 (COG4021), TiaS (COG1571), TmcAL (COG1323), Trl1 (COG5324), Trm5 (COG2520), TrmFO (COG1206), CmoB (COG0500), TrmR (COG4122), TrmY (COG1901), Trm1 (COG1867), Trm10 (COG2419), Tyw1 (COG0731), Tyw3 (COG1590),  (COG2117)
